# Carbon fixation in photosynthetic organisms - Haloferax larsenii
KEGG pathway hls00710
Organism: Haloferax larsenii (Prokaryotes > Archaea > Methanobacteriota > Haloferax)
Derived from the reference map by orthology, which does not show that the pathway is active here.
Class: Metabolism > Energy metabolism

CAM (Crassulacean acid metabolism), dark (module M00168, complete in this genome)
(1) Phosphoenolpyruvate + CO2 => Oxaloacetate. Orthophosphate + Oxaloacetate <=> H2O + Phosphoenolpyruvate + CO2 (R00345, EC 4.1.1.31). Catalysed by phosphoenolpyruvate carboxylase: ppc (KU306_15565).
(2) Oxaloacetate => (S)-Malate. (S)-Malate + NAD+ <=> Oxaloacetate + NADH + H+ (R00342, EC 1.1.1.37). Catalysed by malate dehydrogenase: KU306_04620.

Reductive pentose phosphate cycle (Calvin cycle) (module M00165, partly present)
(1) CO2 + D-Ribulose 1,5-bisphosphate => 3-Phospho-D-glycerate. D-Ribulose 1,5-bisphosphate + CO2 + H2O <=> 2 3-Phospho-D-glycerate (R00024, EC 4.1.1.39). Catalysed by ribulose-bisphosphate carboxylase large chain: rbcL (KU306_09440).
(2) 3-Phospho-D-glycerate => 3-Phospho-D-glyceroyl phosphate. ATP + 3-Phospho-D-glycerate <=> ADP + 3-Phospho-D-glyceroyl phosphate (R01512, EC 2.7.2.3). Catalysed by phosphoglycerate kinase: KU306_06990.
(3) 3-Phospho-D-glyceroyl phosphate => D-Glyceraldehyde 3-phosphate. D-Glyceraldehyde 3-phosphate + Orthophosphate + NAD+ <=> 3-Phospho-D-glyceroyl phosphate + NADH + H+ (R01061, EC 1.2.1.12, 1.2.1.59). Catalysed by glyceraldehyde 3-phosphate dehydrogenase (phosphorylating): gap (KU306_06995); glyceraldehyde-3-phosphate dehydrogenase (NAD(P)+) (phosphorylating): KU306_06975. Alternatively: D-Glyceraldehyde 3-phosphate + Orthophosphate + NADP+ <=> 3-Phospho-D-glyceroyl phosphate + NADPH + H+ (R01063, EC 1.2.1.59). Catalysed by glyceraldehyde-3-phosphate dehydrogenase (NAD(P)+) (phosphorylating): KU306_06975.
(4) D-Glyceraldehyde 3-phosphate <=> Glycerone phosphate (R01015, EC 5.3.1.1). Catalysed by triosephosphate isomerase (TIM): tpiA (KU306_11250).
(5) D-Glyceraldehyde 3-phosphate + Glycerone phosphate => D-Fructose 1,6-bisphosphate. D-Fructose 1,6-bisphosphate <=> Glycerone phosphate + D-Glyceraldehyde 3-phosphate (R01068, EC 4.1.2.13). Catalysed by fructose-bisphosphate aldolase, class II: KU306_12555.
(6) D-Fructose 1,6-bisphosphate => D-Fructose 6-phosphate. D-Fructose 1,6-bisphosphate + H2O <=> D-Fructose 6-phosphate + Orthophosphate (R00762, EC 3.1.3.11). Catalysed by fructose-1,6-bisphosphatase I: KU306_12285.
(7) D-Fructose 6-phosphate + D-Glyceraldehyde 3-phosphate => D-Erythrose 4-phosphate + D-Xylulose 5-phosphate. Reaction R01067. No gene is listed for this step.
(8) D-Erythrose 4-phosphate + Glycerone phosphate => Sedoheptulose 1,7-bisphosphate. Sedoheptulose 1,7-bisphosphate <=> Glycerone phosphate + D-Erythrose 4-phosphate (R01829, EC 4.1.2.13). Catalysed by fructose-bisphosphate aldolase, class II: KU306_12555.
(9) From the product of step 7: D-Erythrose 4-phosphate + D-Fructose 6-phosphate => Sedoheptulose 7-phosphate + D-Glyceraldehyde 3-phosphate. Reaction R08575. No gene is listed for this step.
(10) From the product of step 8: Sedoheptulose 1,7-bisphosphate => Sedoheptulose 7-phosphate. Reaction R01845. No gene is listed for this step.
(11) Sedoheptulose 7-phosphate + D-Glyceraldehyde 3-phosphate => D-Ribose 5-phosphate + D-Xylulose 5-phosphate. Reaction R01641. No gene is listed for this step.
(12) D-Ribose 5-phosphate <=> D-Ribulose 5-phosphate (R01056, EC 5.3.1.6). Catalysed by ribose 5-phosphate isomerase A: rpiA (KU306_05600).
(13) From the product of step 11: D-Xylulose 5-phosphate => D-Ribulose 5-phosphate. Reaction R01529. No gene is listed for this step.
(14) D-Ribulose 5-phosphate => D-Ribulose 1,5-bisphosphate. Reaction R01523. No gene is listed for this step.

Further reactions
  Oxaloacetate => Phosphoenolpyruvate. ATP + Oxaloacetate <=> ADP + Phosphoenolpyruvate + CO2 (R00341, EC 4.1.1.49). Catalysed by phosphoenolpyruvate carboxykinase (ATP): KU306_04965.
  (S)-Malate <=> Pyruvate + CO2. (S)-Malate + NADP+ <=> Pyruvate + CO2 + NADPH + H+ (R00216, EC 1.1.1.40). Catalysed by malate dehydrogenase (oxaloacetate-decarboxylating)(NADP+): KU306_00895, KU306_18645.

Modules complete in this genome
  CAM (Crassulacean acid metabolism), dark (M00168)
